Pathway: Propanoate metabolism - Limosilactobacillus gastricus
KEGG pathway lgas00640
Organism: Limosilactobacillus gastricus (Prokaryotes > Bacteria > Bacilli > Limosilactobacillus)
Projected from a reference pathway through KEGG orthologs, so not all of it need apply to this organism.
Class: Metabolism > Carbohydrate metabolism

Reactions
* Propanoyl phosphate <=> Propanoyl-CoA. Propanoyl-CoA + Orthophosphate <=> Propanoyl phosphate + CoA (R00921, EC 2.3.1.8). Catalysed by phosphate acetyltransferase: pta (LG045_01695).
* Enzyme N6-(dihydrolipoyl)lysine => Enzyme N6-(lipoyl)lysine. Enzyme N6-(dihydrolipoyl)lysine + NAD+ <=> Enzyme N6-(lipoyl)lysine + NADH + H+ (R07618, EC 1.8.1.4). Catalysed by dihydrolipoyl dehydrogenase: lpdA (LG045_03435), lpdA (LG045_03610).
* Propanoate <=> Propanoyl phosphate. ATP + Propanoate <=> ADP + Propanoyl phosphate (R01353, EC 2.7.2.1). Catalysed by acetate kinase: LG045_03020.
* Acetyl-CoA => Malonyl-CoA. ATP + Acetyl-CoA + HCO3- <=> ADP + Orthophosphate + Malonyl-CoA (R00742, EC 6.4.1.2). Catalysed by acetyl-CoA carboxylase, biotin carboxylase subunit: accC (LG045_01475), LG045_03855; acetyl-CoA carboxylase carboxyl transferase subunit alpha: LG045_01485; acetyl-CoA carboxylase carboxyl transferase subunit beta: LG045_01480; acetyl-CoA carboxylase biotin carboxyl carrier protein: accB (LG045_01465), LG045_03850.
* 2-Hydroxybutanoic acid <=> 2-Oxobutanoate. 2-Hydroxybutanoic acid + NAD+ <=> 2-Oxobutanoate + NADH + H+ (R01000, EC 1.1.1.27). Catalysed by L-lactate dehydrogenase: LG045_00970, LG045_02495, LG045_04950, LG045_07525, LG045_09115.
* Hydroxyacetone => Propane-1,2-diol. Propane-1,2-diol + NAD+ <=> Hydroxyacetone + NADH + H+ (R10717, EC 1.1.1.6). Catalysed by glycerol dehydrogenase: LG045_03900.
* (S)-Lactaldehyde <=> Methylglyoxal. (S)-Lactaldehyde + NAD+ <=> Methylglyoxal + NADH + H+ (R10715, EC 1.1.1.6). Catalysed by glycerol dehydrogenase: LG045_03900.
